AGORA2 Staphylococcus pseudintermedius ED99: Naphthalene degradation
Organism: Staphylococcus pseudintermedius ED99
5 reactions and 3 genes.

- Pyruvate + Salicylaldehyde <=> H2O + trans-O-Hydroxybenzylidenepyruvate in the cytosol. (3E)-4-(2-hydroxyphenyl)-2-oxobut-3-enoate hydro-lyase, encoded by SPSE_RS01610.
- 4-Hydroxymethylsalicylate + 2 H+ + NADH + O2 => 4-Hydroxymethylcatechol + CO2 + H2O + NAD+ in the cytosol. salicylate,NADH:oxygen oxidoreductase (EC 1.14.13.1), encoded by SPSE_RS02410.
- 2 H+ + m-Cresotic acid + NADH + O2 => 4-Methylcatechol + CO2 + H2O + NAD+ in the cytosol. salicylate,NADH:oxygen oxidoreductase (EC 1.14.13.1), encoded by SPSE_RS02410.
- Naphthyl-2-methyl-succinic acid + Succinyl-CoA <=> Naphthyl-2-methyl-succinyl-CoA + Succinate in the cytosol. Acetyl-CoA:acetoacetyl-CoA transferase, alpha subunit (EC 2.8.3.8) (EC 2.8.3.-), encoded by SPSE_RS00835 and unknown gene.
- 3-Methylsalicylate + 2 H+ + NADH + O2 => 3-Methylcatechol + CO2 + H2O + NAD+ in the cytosol. salicylate,NADH:oxygen oxidoreductase (EC 1.14.13.1), encoded by SPSE_RS02410.

Genes: SPSE_RS01610, SPSE_RS02410, SPSE_RS00835